EMBL GEMs Pseudoalteromonas phenolica KCTC 12086: Citric Acid Cycle
Organism: Pseudoalteromonas phenolica KCTC 12086
10 reactions and 15 genes.
The model file names no subsystems; reactions are grouped by the subsystem or pathway that their identifiers have in BiGG, VMH, KEGG or MetaCyc, so a group may be only a fragment of its pathway.

1. Fumarase, EC 4.2.1.2
   Fumarate + H2O <=> L-Malate  (cytosol)
   Genes: WP_058029482.1 or WP_058029483.1

2. Malate dehydrogenase, EC 1.1.1.37
   L-Malate + Nicotinamide adenine dinucleotide <=> H+ + Nicotinamide adenine dinucleotide - reduced + Oxaloacetate  (cytosol)
   Genes: WP_058030924.1

3. Citrate synthase, EC 2.3.3.3
   Acetyl-CoA + H2O + Oxaloacetate => Citrate + Coenzyme A + H+  (cytosol)
   Genes: WP_058029934.1

4. Aconitase, EC 4.2.1.3
   Citrate <=> Isocitrate  (cytosol)
   Genes: WP_083496551.1

5. Aconitase (half-reaction B, Isocitrate hydro-lyase), EC 4.2.1.3
   Cis-Aconitate + H2O <=> Isocitrate  (cytosol)
   Genes: WP_083496551.1

6. Isocitrate dehydrogenase (NADP), EC 1.1.1.42
   Isocitrate + Nicotinamide adenine dinucleotide phosphate <=> 2-Oxoglutarate + CO2 + Nicotinamide adenine dinucleotide phosphate - reduced  (cytosol)
   Genes: WP_058029683.1

7. 2-Oxogluterate dehydrogenase, EC 2.3.1.61
   2-Oxoglutarate + Coenzyme A + Nicotinamide adenine dinucleotide => CO2 + Nicotinamide adenine dinucleotide - reduced + Succinyl-CoA  (cytosol)
   Genes: WP_058029928.1 and WP_058029929.1 and WP_058030663.1

8. Succinyl-CoA synthetase (ADP-forming), EC 6.2.1.5
   ATP + Coenzyme A + Succinate <=> ADP + Phosphate + Succinyl-CoA  (cytosol)
   Genes: WP_058029926.1 and WP_058029927.1

9. Aconitase (half-reaction A, Citrate hydro-lyase), EC 4.2.1.3
   Citrate <=> Cis-Aconitate + H2O  (cytosol)
   Genes: WP_083496551.1

10. Succinate dehydrogenase, EC 1.3.5.1
   Flavin adenine dinucleotide reduced + Fumarate => Flavin adenine dinucleotide oxidized + Succinate  (cytosol)
   Genes: WP_058029930.1 and WP_058029931.1 and WP_058029932.1 and WP_058029933.1

Genes: WP_083496551.1, WP_058029928.1, WP_058029929.1, WP_058030663.1, WP_058029934.1, WP_058029482.1, WP_058029483.1, WP_058029683.1, WP_058030924.1, WP_058029930.1, WP_058029931.1, WP_058029932.1, WP_058029933.1, WP_058029926.1, WP_058029927.1